Pathway: Valine, leucine and isoleucine degradation - Sulfurospirillum halorespirans
KEGG pathway shal00280
Organism: Sulfurospirillum halorespirans (Prokaryotes > Bacteria > Campylobacterota > Sulfurospirillum)
Derived from the reference map by orthology, which does not show that the pathway is active here.
Class: Metabolism > Amino acid metabolism

## Reactions
- L-Leucine <=> 4-Methyl-2-oxopentanoate. L-Leucine + 2-Oxoglutarate <=> 4-Methyl-2-oxopentanoate + L-Glutamate (R01090, EC 2.6.1.42). Catalysed by branched-chain amino acid aminotransferase: SHALO_0225.
- (S)-3-Hydroxyisobutyrate <=> (S)-Methylmalonate semialdehyde. (S)-3-Hydroxyisobutyrate + NAD+ <=> (S)-Methylmalonate semialdehyde + NADH + H+ (R05066, EC 1.1.1.31). Catalysed by 3-hydroxyisobutyrate dehydrogenase: SHALO_0983.
- (S)-Methylmalonate semialdehyde => Methylmalonate. (S)-Methylmalonate semialdehyde + NAD+ + H2O <=> Methylmalonate + NADH + H+ (R03869, EC 1.2.1.3). Catalysed by aldehyde dehydrogenase (NAD+): SHALO_0197.
- L-Valine <=> 3-Methyl-2-oxobutanoic acid. L-Valine + 2-Oxoglutarate <=> 3-Methyl-2-oxobutanoic acid + L-Glutamate (R01214, EC 2.6.1.42). Catalysed by branched-chain amino acid aminotransferase: SHALO_0225.
- L-Isoleucine <=> (S)-3-Methyl-2-oxopentanoic acid. L-Isoleucine + 2-Oxoglutarate <=> (S)-3-Methyl-2-oxopentanoic acid + L-Glutamate (R02199, EC 2.6.1.42). Catalysed by branched-chain amino acid aminotransferase: SHALO_0225.
